# Lus10021699.g targets

Organism: Linum usitatissimum
Source: PlantRegMap

Targets with a motif in a conserved element (119):
Lus10014011.g Lus10023857.g Lus10009678.g Lus10008895.g Lus10014061.g Lus10032454.g Lus10031360.g Lus10002737.g Lus10016335.g Lus10011309.g Lus10013629.g Lus10022635.g Lus10018587.g Lus10031071.g Lus10008105.g Lus10022957.g Lus10012368.g Lus10018378.g Lus10001034.g Lus10036274.g Lus10032853.g Lus10001274.g Lus10024644.g Lus10025112.g Lus10025715.g
Lus10011414.g Lus10036711.g Lus10041841.g Lus10013184.g Lus10026641.g Lus10039820.g Lus10041970.g Lus10028643.g Lus10010859.g Lus10010854.g Lus10025635.g Lus10026510.g Lus10023000.g Lus10013582.g Lus10020995.g Lus10016090.g Lus10013304.g Lus10031125.g Lus10031358.g Lus10020167.g Lus10011348.g Lus10035193.g Lus10036904.g Lus10025028.g Lus10002546.g
Lus10017957.g Lus10021969.g Lus10005141.g Lus10032436.g Lus10008229.g Lus10002541.g Lus10043277.g Lus10010619.g Lus10001792.g Lus10040508.g Lus10031529.g Lus10003126.g Lus10036038.g Lus10009669.g Lus10034106.g Lus10031303.g Lus10028388.g Lus10037041.g Lus10036510.g Lus10014647.g Lus10025030.g Lus10043482.g Lus10012684.g Lus10013528.g Lus10032006.g
Lus10004317.g Lus10003871.g Lus10036191.g Lus10030510.g Lus10004167.g Lus10013781.g Lus10001114.g Lus10003373.g Lus10015940.g Lus10041417.g Lus10031357.g Lus10006472.g Lus10042417.g Lus10032180.g Lus10012556.g Lus10029780.g Lus10017978.g Lus10035455.g Lus10040975.g Lus10001961.g Lus10023252.g Lus10039148.g Lus10041947.g Lus10029106.g Lus10010921.g
Lus10009029.g Lus10004730.g Lus10022650.g Lus10018940.g Lus10030095.g Lus10000874.g Lus10030618.g Lus10001682.g Lus10036182.g Lus10015154.g Lus10015941.g Lus10028479.g Lus10018312.g Lus10020611.g Lus10034805.g Lus10007793.g Lus10042810.g Lus10039404.g Lus10000314.g
